Vesicle trafficking > post-Golgi trafficking > vesicle tethering > RAB-GTPase membrane association > RAB-GTPase GDP-dissociation inhibitor (RAB-GDI)
Musa acuminata, MapMan bin assignment (PLAZA 5.0)

Identifier: 22.3.4.4.2
Parent bin: Vesicle trafficking > post-Golgi trafficking > vesicle tethering > RAB-GTPase membrane association

Genes assigned to this bin (6):
Ma06_g19730 Ma07_g25060 Ma09_g03970 Ma10_g02180 Ma10_g04150 Ma10_g22740
